Aliivibrio_sp__A17_bc61__testmultiplegenomes_RAST_fbamodel_SEED_model (TheMEMOLab/SalmonMicrobialGenomeAtlas_SMGA): Transport (part 2 of 2)
Organism: Aliivibrio sp.
135 reactions and 198 genes.
The model file names no subsystems; reactions are grouped by the subsystem or pathway that their identifiers have in BiGG, VMH, KEGG or MetaCyc, so a group may be only a fragment of its pathway.

- H+ [extracellular_0] + XAN [extracellular_0] <=> H+ [cytosol_0] + XAN [cytosol_0]. Xanthine ion-coupled transport (EC 2.A.40.-.-), encoded by Aliivibrio_sp._A17_bc61__testmultiplegenomes.RAST.CDS.2439 or Aliivibrio_sp._A17_bc61__testmultiplegenomes.RAST.CDS.2439.
- H+ [extracellular_0] + Phenylpropanoate [extracellular_0] <=> H+ [cytosol_0] + Phenylpropanoate [cytosol_0]. 3-phenylpropionate transport via proton symport, reversible (periplasm), encoded by Aliivibrio_sp._A17_bc61__testmultiplegenomes.RAST.CDS.2130.
- H2O [cytosol_0] + ATP [cytosol_0] + Amylotriose [extracellular_0] => ADP [cytosol_0] + Phosphate [cytosol_0] + H+ [cytosol_0] + Amylotriose [cytosol_0]. ATP phosphohydrolase disaccharide importing (EC 3.6.3.18), encoded by Aliivibrio_sp._A17_bc61__testmultiplegenomes.RAST.CDS.2024 or (Aliivibrio_sp._A17_bc61__testmultiplegenomes.RAST.CDS.3831 or Aliivibrio_sp._A17_bc61__testmultiplegenomes.RAST.CDS.4016).
- H2O [cytosol_0] + ATP [cytosol_0] + Heme [extracellular_0] => ADP [cytosol_0] + Phosphate [cytosol_0] + Heme [cytosol_0] + H+ [cytosol_0]. Heme transport via ABC system, encoded by Aliivibrio_sp._A17_bc61__testmultiplegenomes.RAST.CDS.1594 or Aliivibrio_sp._A17_bc61__testmultiplegenomes.RAST.CDS.1593 or Aliivibrio_sp._A17_bc61__testmultiplegenomes.RAST.CDS.1595 or Aliivibrio_sp._A17_bc61__testmultiplegenomes.RAST.CDS.1592.
- H+ [extracellular_0] + D-Alanine [extracellular_0] <=> H+ [cytosol_0] + D-Alanine [cytosol_0]. D alanine transport via proton symport (EC 2.A.3.1.-), encoded by Aliivibrio_sp._A17_bc61__testmultiplegenomes.RAST.CDS.1806 or Aliivibrio_sp._A17_bc61__testmultiplegenomes.RAST.CDS.1862.
- H+ [extracellular_0] + Cytosine [extracellular_0] <=> H+ [cytosol_0] + Cytosine [cytosol_0]. cytosine transport in via proton symport, encoded by Aliivibrio_sp._A17_bc61__testmultiplegenomes.RAST.CDS.158.
- H2O [cytosol_0] + ATP [cytosol_0] + Mg [extracellular_0] => ADP [cytosol_0] + Phosphate [cytosol_0] + H+ [cytosol_0] + Mg [cytosol_0]. Mg2 plus importing ATPase (EC 3.6.3.2, 7.2.2.m), encoded by unknown gene.
- Fe2+ [cytosol_0] <=> Fe2+ [extracellular_0]. iron (II) transport via diffusion (extracellular to periplasm), encoded by Aliivibrio_sp._A17_bc61__testmultiplegenomes.RAST.CDS.486.
- H2O [cytosol_0] + ATP [cytosol_0] + Maltose [extracellular_0] => ADP [cytosol_0] + Phosphate [cytosol_0] + H+ [cytosol_0] + Maltose [cytosol_0]. Maltose-ABC transport (EC 3.6.3.18, 3.6.3.19, 3.A.1.1.-), encoded by (Aliivibrio_sp._A17_bc61__testmultiplegenomes.RAST.CDS.3830 or Aliivibrio_sp._A17_bc61__testmultiplegenomes.RAST.CDS.4013 or Aliivibrio_sp._A17_bc61__testmultiplegenomes.RAST.CDS.3033) or Aliivibrio_sp._A17_bc61__testmultiplegenomes.RAST.CDS.2024 or (Aliivibrio_sp._A17_bc61__testmultiplegenomes.RAST.CDS.4014 or Aliivibrio_sp._A17_bc61__testmultiplegenomes.RAST.CDS.3829) or (Aliivibrio_sp._A17_bc61__testmultiplegenomes.RAST.CDS.4016 or Aliivibrio_sp._A17_bc61__testmultiplegenomes.RAST.CDS.3831) or (Aliivibrio_sp._A17_bc61__testmultiplegenomes.RAST.CDS.3828 or Aliivibrio_sp._A17_bc61__testmultiplegenomes.RAST.CDS.4015).
- H2O [cytosol_0] + ATP [cytosol_0] + BET [extracellular_0] => ADP [cytosol_0] + Phosphate [cytosol_0] + H+ [cytosol_0] + BET [cytosol_0]. Glycine betaine transport via ABC system (EC 3.A.1.12.-), encoded by Aliivibrio_sp._A17_bc61__testmultiplegenomes.RAST.CDS.437 or Aliivibrio_sp._A17_bc61__testmultiplegenomes.RAST.CDS.309 or Aliivibrio_sp._A17_bc61__testmultiplegenomes.RAST.CDS.439 or Aliivibrio_sp._A17_bc61__testmultiplegenomes.RAST.CDS.438.
- H+ [extracellular_0] + BET [extracellular_0] <=> H+ [cytosol_0] + BET [cytosol_0]. Glycine betaine transport via proton symport reversible (EC 2.A.1.6.-), encoded by Aliivibrio_sp._A17_bc61__testmultiplegenomes.RAST.CDS.327 or Aliivibrio_sp._A17_bc61__testmultiplegenomes.RAST.CDS.1115 or Aliivibrio_sp._A17_bc61__testmultiplegenomes.RAST.CDS.809 or Aliivibrio_sp._A17_bc61__testmultiplegenomes.RAST.CDS.328 or Aliivibrio_sp._A17_bc61__testmultiplegenomes.RAST.CDS.810.
- L-Alanine [extracellular_0] + Na+ [extracellular_0] => L-Alanine [cytosol_0] + Na+ [cytosol_0]. Alanine Sodium symporter, encoded by Aliivibrio_sp._A17_bc61__testmultiplegenomes.RAST.CDS.1862 or Aliivibrio_sp._A17_bc61__testmultiplegenomes.RAST.CDS.1806.
- H2O [cytosol_0] + ATP [cytosol_0] + Sulfate [extracellular_0] => ADP [cytosol_0] + Phosphate [cytosol_0] + Sulfate [cytosol_0] + H+ [cytosol_0]. sulfate transporting ATPase (EC 3.6.3.25), encoded by Aliivibrio_sp._A17_bc61__testmultiplegenomes.RAST.CDS.1668.
- H2O [cytosol_0] + ATP [cytosol_0] + fe3 [extracellular_0] => ADP [cytosol_0] + Phosphate [cytosol_0] + H+ [cytosol_0] + fe3 [cytosol_0]. ATP phosphohydrolase ferric ion transporting (EC 3.6.3.30, 7.2.2.e), encoded by unknown gene.
- H+ [extracellular_0] + Myristic acid [extracellular_0] <=> H+ [cytosol_0] + Myristic acid [cytosol_0]. Tetradecanoate transport via proton symport, encoded by Aliivibrio_sp._A17_bc61__testmultiplegenomes.RAST.CDS.1583 or Aliivibrio_sp._A17_bc61__testmultiplegenomes.RAST.CDS.1189 or Aliivibrio_sp._A17_bc61__testmultiplegenomes.RAST.CDS.1584 or Aliivibrio_sp._A17_bc61__testmultiplegenomes.RAST.CDS.3283 or Aliivibrio_sp._A17_bc61__testmultiplegenomes.RAST.CDS.1582 or Aliivibrio_sp._A17_bc61__testmultiplegenomes.RAST.CDS.1190 or Aliivibrio_sp._A17_bc61__testmultiplegenomes.RAST.CDS.3886.
- H2O [cytosol_0] + ATP [cytosol_0] + L-Methionine S-oxide [extracellular_0] => ADP [cytosol_0] + Phosphate [cytosol_0] + H+ [cytosol_0] + L-Methionine S-oxide [cytosol_0]. L-methionine S-oxide transport via ABC system, encoded by Aliivibrio_sp._A17_bc61__testmultiplegenomes.RAST.CDS.318 and Aliivibrio_sp._A17_bc61__testmultiplegenomes.RAST.CDS.317.
- H2O [cytosol_0] + ATP [cytosol_0] + Hg2+ [cytosol_0] => ADP [cytosol_0] + Phosphate [cytosol_0] + H+ [cytosol_0] + Hg2+ [extracellular_0]. Mercury (Hg+2) ABC transporter (periplasm), encoded by Aliivibrio_sp._A17_bc61__testmultiplegenomes.RAST.CDS.1264 or Aliivibrio_sp._A17_bc61__testmultiplegenomes.RAST.CDS.1265 or Aliivibrio_sp._A17_bc61__testmultiplegenomes.RAST.CDS.433.
- H2O [cytosol_0] + ATP [cytosol_0] + L-Arginine [extracellular_0] => ADP [cytosol_0] + Phosphate [cytosol_0] + L-Arginine [cytosol_0] + H+ [cytosol_0]. ATP phosphohydrolase polar amino acid importing (EC 3.6.3.21, 3.A.1.3.-), encoded by Aliivibrio_sp._A17_bc61__testmultiplegenomes.RAST.CDS.1335 or Aliivibrio_sp._A17_bc61__testmultiplegenomes.RAST.CDS.1333.
- L-Arginine [extracellular_0] + Ornithine [cytosol_0] <=> L-Arginine [cytosol_0] + Ornithine [extracellular_0]. arginine/ornithine antiporter (periplasm), encoded by Aliivibrio_sp._A17_bc61__testmultiplegenomes.RAST.CDS.1675.
- L-Arginine [extracellular_0] + H+ [extracellular_0] <=> H+ [cytosol_0] + L-Arginine [cytosol_0]. ARGt2, encoded by unknown gene.
- H2O [cytosol_0] + ATP [cytosol_0] + Ornithine [extracellular_0] => ADP [cytosol_0] + Phosphate [cytosol_0] + Ornithine [cytosol_0] + H+ [cytosol_0]. ornithine transport via ABC system (EC 3.6.3.21), encoded by Aliivibrio_sp._A17_bc61__testmultiplegenomes.RAST.CDS.1334 or Aliivibrio_sp._A17_bc61__testmultiplegenomes.RAST.CDS.1335 or Aliivibrio_sp._A17_bc61__testmultiplegenomes.RAST.CDS.1333 or Aliivibrio_sp._A17_bc61__testmultiplegenomes.RAST.CDS.1332.
- H2O [cytosol_0] + ATP [cytosol_0] + D-Ribose [extracellular_0] => ADP [cytosol_0] + Phosphate [cytosol_0] + H+ [cytosol_0] + D-Ribose [cytosol_0]. monosaccharide transporting ATPase (EC 3.6.3.17), encoded by Aliivibrio_sp._A17_bc61__testmultiplegenomes.RAST.CDS.1173 or Aliivibrio_sp._A17_bc61__testmultiplegenomes.RAST.CDS.1174 or Aliivibrio_sp._A17_bc61__testmultiplegenomes.RAST.CDS.1171 or Aliivibrio_sp._A17_bc61__testmultiplegenomes.RAST.CDS.1172.
- H+ [extracellular_0] + HYXN [extracellular_0] <=> H+ [cytosol_0] + HYXN [cytosol_0]. Hypoxanthine ion-coupled transport, encoded by Aliivibrio_sp._A17_bc61__testmultiplegenomes.RAST.CDS.4098.
- H2O [cytosol_0] + ATP [cytosol_0] + Maltohexaose [extracellular_0] => ADP [cytosol_0] + Phosphate [cytosol_0] + H+ [cytosol_0] + Maltohexaose [cytosol_0]. maltohexaose transport via ABC system (periplasm), encoded by Aliivibrio_sp._A17_bc61__testmultiplegenomes.RAST.CDS.2024 or (Aliivibrio_sp._A17_bc61__testmultiplegenomes.RAST.CDS.3831 or Aliivibrio_sp._A17_bc61__testmultiplegenomes.RAST.CDS.4016).
- H+ [extracellular_0] + L-Tyrosine [extracellular_0] <=> H+ [cytosol_0] + L-Tyrosine [cytosol_0]. TYRt6 (EC 2.A.3.1.-), encoded by Aliivibrio_sp._A17_bc61__testmultiplegenomes.RAST.CDS.886 or Aliivibrio_sp._A17_bc61__testmultiplegenomes.RAST.CDS.859 or Aliivibrio_sp._A17_bc61__testmultiplegenomes.RAST.CDS.860.
- H+ [extracellular_0] + K+ [cytosol_0] => H+ [cytosol_0] + K+ [extracellular_0]. potassium transport out via proton antiport (EC 2.A.37.-.-), encoded by Aliivibrio_sp._A17_bc61__testmultiplegenomes.RAST.CDS.2547.
- H2O [cytosol_0] + ATP [cytosol_0] + Vitamin B12 [extracellular_0] => ADP [cytosol_0] + Phosphate [cytosol_0] + H+ [cytosol_0] + Vitamin B12 [cytosol_0]. Vitamin ABC transport, encoded by Aliivibrio_sp._A17_bc61__testmultiplegenomes.RAST.CDS.3013.
- H+ [extracellular_0] + Choline [extracellular_0] <=> H+ [cytosol_0] + Choline [cytosol_0]. choline transport via proton symport (periplasm), encoded by (Aliivibrio_sp._A17_bc61__testmultiplegenomes.RAST.CDS.3316 or Aliivibrio_sp._A17_bc61__testmultiplegenomes.RAST.CDS.2260 or Aliivibrio_sp._A17_bc61__testmultiplegenomes.RAST.CDS.2261 or Aliivibrio_sp._A17_bc61__testmultiplegenomes.RAST.CDS.815 or Aliivibrio_sp._A17_bc61__testmultiplegenomes.RAST.CDS.3317) or (Aliivibrio_sp._A17_bc61__testmultiplegenomes.RAST.CDS.810 or Aliivibrio_sp._A17_bc61__testmultiplegenomes.RAST.CDS.328 or Aliivibrio_sp._A17_bc61__testmultiplegenomes.RAST.CDS.809 or Aliivibrio_sp._A17_bc61__testmultiplegenomes.RAST.CDS.1115 or Aliivibrio_sp._A17_bc61__testmultiplegenomes.RAST.CDS.327).
- H+ [extracellular_0] + Uracil [extracellular_0] <=> H+ [cytosol_0] + Uracil [cytosol_0]. Uracil permease (EC 2.A.40.-.-), encoded by Aliivibrio_sp._A17_bc61__testmultiplegenomes.RAST.CDS.1702 or Aliivibrio_sp._A17_bc61__testmultiplegenomes.RAST.CDS.1702.
- H+ [extracellular_0] + ocdca [extracellular_0] <=> H+ [cytosol_0] + ocdca [cytosol_0]. Octadecanoate transport via proton symport, encoded by Aliivibrio_sp._A17_bc61__testmultiplegenomes.RAST.CDS.1583 or Aliivibrio_sp._A17_bc61__testmultiplegenomes.RAST.CDS.1189 or Aliivibrio_sp._A17_bc61__testmultiplegenomes.RAST.CDS.1584 or Aliivibrio_sp._A17_bc61__testmultiplegenomes.RAST.CDS.3283 or Aliivibrio_sp._A17_bc61__testmultiplegenomes.RAST.CDS.1582 or Aliivibrio_sp._A17_bc61__testmultiplegenomes.RAST.CDS.1190 or Aliivibrio_sp._A17_bc61__testmultiplegenomes.RAST.CDS.3886.
- Methanol [extracellular_0] <=> Methanol [cytosol_0]. Methanol diffusion, encoded by unknown gene.
- K+ [cytosol_0] => K+ [extracellular_0]. Potassium uptake (EC 1.A.1.-.-), encoded by Aliivibrio_sp._A17_bc61__testmultiplegenomes.RAST.CDS.1282 or Aliivibrio_sp._A17_bc61__testmultiplegenomes.RAST.CDS.2889.
- H2O [cytosol_0] + ATP [cytosol_0] + Thiamin [extracellular_0] => ADP [cytosol_0] + Phosphate [cytosol_0] + H+ [cytosol_0] + Thiamin [cytosol_0]. thiamine transport via ABC system (EC 7.6.2.p), encoded by Aliivibrio_sp._A17_bc61__testmultiplegenomes.RAST.CDS.2594 and Aliivibrio_sp._A17_bc61__testmultiplegenomes.RAST.CDS.2592 and Aliivibrio_sp._A17_bc61__testmultiplegenomes.RAST.CDS.2593.
- H+ [extracellular_0] + Thiamin [extracellular_0] <=> H+ [cytosol_0] + Thiamin [cytosol_0]. Thiamine transporter, encoded by unknown gene.
- H+ [extracellular_0] + L-Malate [extracellular_0] <=> H+ [cytosol_0] + L-Malate [cytosol_0]. Maltose permease MAL31 (EC 2.A.56.-.-), encoded by Aliivibrio_sp._A17_bc61__testmultiplegenomes.RAST.CDS.1813 or Aliivibrio_sp._A17_bc61__testmultiplegenomes.RAST.CDS.2110.
- H2O [cytosol_0] + ATP [cytosol_0] + Chitobiose [extracellular_0] => ADP [cytosol_0] + Phosphate [cytosol_0] + H+ [cytosol_0] + Chitobiose [cytosol_0]. ATP phosphohydrolase (disaccharide-importing) (EC 3.6.3.18), encoded by Aliivibrio_sp._A17_bc61__testmultiplegenomes.RAST.CDS.1896 or Aliivibrio_sp._A17_bc61__testmultiplegenomes.RAST.CDS.1892 or Aliivibrio_sp._A17_bc61__testmultiplegenomes.RAST.CDS.1893 or Aliivibrio_sp._A17_bc61__testmultiplegenomes.RAST.CDS.1895 or Aliivibrio_sp._A17_bc61__testmultiplegenomes.RAST.CDS.1894.
- H2O [cytosol_0] + ATP [cytosol_0] + Calomide [extracellular_0] => ADP [cytosol_0] + Phosphate [cytosol_0] + H+ [cytosol_0] + Calomide [cytosol_0]. Adenosylcobalamin transport via ABC system (periplasm) (EC 3.6.3.33), encoded by Aliivibrio_sp._A17_bc61__testmultiplegenomes.RAST.CDS.3013.
- H2O [cytosol_0] + ATP [cytosol_0] + Ala-Ala [extracellular_0] => ADP [cytosol_0] + Phosphate [cytosol_0] + H+ [cytosol_0] + Ala-Ala [cytosol_0]. D-alanyl-D-alanine (DalaDala) transport via ABC system (periplasm) (EC 3.6.3.23), encoded by Aliivibrio_sp._A17_bc61__testmultiplegenomes.RAST.CDS.2262 or (Aliivibrio_sp._A17_bc61__testmultiplegenomes.RAST.CDS.2265 or Aliivibrio_sp._A17_bc61__testmultiplegenomes.RAST.CDS.2264) or Aliivibrio_sp._A17_bc61__testmultiplegenomes.RAST.CDS.2266.
- H+ [cytosol_0] + 2 Cl- [extracellular_0] <=> H+ [extracellular_0] + 2 Cl- [cytosol_0]. Chlorideproton antiport, encoded by Aliivibrio_sp._A17_bc61__testmultiplegenomes.RAST.CDS.1565 or Aliivibrio_sp._A17_bc61__testmultiplegenomes.RAST.CDS.1566.
- Pyridoxal [extracellular_0] <=> Pyridoxal [cytosol_0]. Pyridoxal transport, encoded by unknown gene.
- Folate [extracellular_0] + H+ [extracellular_0] <=> H+ [cytosol_0] + Folate [cytosol_0]. folate transport via proton simport, encoded by unknown gene.
- H+ [extracellular_0] + L-Asparagine [extracellular_0] <=> L-Asparagine [cytosol_0] + H+ [cytosol_0]. L-asparagine transport in via proton symport, encoded by unknown gene.
- H+ [extracellular_0] + L-Leucine [extracellular_0] <=> L-Leucine [cytosol_0] + H+ [cytosol_0]. Branched chain amino acid:H+ symporter (Leucine), encoded by unknown gene.
- H+ [extracellular_0] + L-Phenylalanine [extracellular_0] <=> L-Phenylalanine [cytosol_0] + H+ [cytosol_0]. PHEt6 (EC 2.A.3.1.-), encoded by unknown gene.
- Riboflavin [extracellular_0] + H+ [extracellular_0] <=> H+ [cytosol_0] + Riboflavin [cytosol_0]. riboflavin transport in via proton symport, encoded by unknown gene.
- BIOT [extracellular_0] + H+ [extracellular_0] <=> H+ [cytosol_0] + BIOT [cytosol_0]. Biotin uptake, encoded by unknown gene.
- L-Valine [extracellular_0] + H+ [extracellular_0] <=> L-Valine [cytosol_0] + H+ [cytosol_0]. L-valine transport in via proton symport, encoded by unknown gene.
- H+ [extracellular_0] + S-Adenosyl-L-methionine [extracellular_0] <=> S-Adenosyl-L-methionine [cytosol_0] + H+ [cytosol_0]. S adenosylmethionine permease SAM3, encoded by unknown gene.
- H+ [extracellular_0] + L-Cysteine [extracellular_0] <=> H+ [cytosol_0] + L-Cysteine [cytosol_0]. L-cysteine reversible transport via proton symport, encoded by unknown gene.
- L-Glutamine [extracellular_0] + H+ [extracellular_0] <=> H+ [cytosol_0] + L-Glutamine [cytosol_0]. L-glutamine reversible transport via proton symport, encoded by unknown gene.
- H+ [extracellular_0] + L-Isoleucine [extracellular_0] <=> L-Isoleucine [cytosol_0] + H+ [cytosol_0]. Branched chain amino acid:H+ symporter (Isoleucine), encoded by unknown gene.
- Niacin [extracellular_0] <=> Niacin [cytosol_0]. Nicotinate transport Plasma membrane, encoded by unknown gene.
- Glycine [extracellular_0] + H+ [extracellular_0] <=> H+ [cytosol_0] + Glycine [cytosol_0]. glycine transport in/out via proton symport (EC 2.A.3.1.-), encoded by unknown gene.
- H+ [extracellular_0] + L-Tryptophan [extracellular_0] <=> L-Tryptophan [cytosol_0] + H+ [cytosol_0]. L-tryptophan transport in via proton symport (EC 2.A.3.1.-), encoded by unknown gene.
- H+ [extracellular_0] + L-Threonine [extracellular_0] <=> H+ [cytosol_0] + L-Threonine [cytosol_0]. THRt2, encoded by unknown gene.
- H+ [extracellular_0] + PAN [extracellular_0] <=> PAN [cytosol_0] + H+ [cytosol_0]. Pantothenate reversible transport via proton symport, encoded by unknown gene.
- Mn2+ [extracellular_0] + H+ [extracellular_0] => H+ [cytosol_0] + Mn2+ [cytosol_0]. manganese transport in via proton symport (EC 2.A.55.-.-), encoded by unknown gene.
- H+ [cytosol_0] + Co2+ [extracellular_0] => Co2+ [cytosol_0] + H+ [extracellular_0]. cobalt (Co+2) transport out via proton antiport (periplasm), encoded by unknown gene.
- Formate [cytosol_0] + 3 H+ [cytosol_0] + Ubiquinone-8 [cytosol_0] => CO2 [cytosol_0] + 2 H+ [extracellular_0] + Ubiquinol-8 [cytosol_0]. formate dehydrogenase (quinone-8: 2 protons) (EC 1.2.2.1), encoded by Aliivibrio_sp._A17_bc61__testmultiplegenomes.RAST.CDS.1087.
- H2O [cytosol_0] + ATP [cytosol_0] + Cu2+ [cytosol_0] => ADP [cytosol_0] + Phosphate [cytosol_0] + Cu2+ [extracellular_0] + H+ [cytosol_0]. Copper transporting ATPase (EC 3.6.3.-, 3.6.3.4, 3.A.3.-.-), encoded by Aliivibrio_sp._A17_bc61__testmultiplegenomes.RAST.CDS.1264 or Aliivibrio_sp._A17_bc61__testmultiplegenomes.RAST.CDS.997 or Aliivibrio_sp._A17_bc61__testmultiplegenomes.RAST.CDS.996 or Aliivibrio_sp._A17_bc61__testmultiplegenomes.RAST.CDS.1265 or Aliivibrio_sp._A17_bc61__testmultiplegenomes.RAST.CDS.433.
- H2O [cytosol_0] + ATP [cytosol_0] + Cu2+ [extracellular_0] => ADP [cytosol_0] + Phosphate [cytosol_0] + Cu2+ [cytosol_0] + H+ [cytosol_0]. Copper transport via ABC system, encoded by Aliivibrio_sp._A17_bc61__testmultiplegenomes.RAST.CDS.996 or Aliivibrio_sp._A17_bc61__testmultiplegenomes.RAST.CDS.433 or Aliivibrio_sp._A17_bc61__testmultiplegenomes.RAST.CDS.1265 or Aliivibrio_sp._A17_bc61__testmultiplegenomes.RAST.CDS.1264 or Aliivibrio_sp._A17_bc61__testmultiplegenomes.RAST.CDS.997.
- Formate [extracellular_0] + H+ [extracellular_0] <=> Formate [cytosol_0] + H+ [cytosol_0]. formate transport in via proton symport, encoded by Aliivibrio_sp._A17_bc61__testmultiplegenomes.RAST.CDS.3330 or Aliivibrio_sp._A17_bc61__testmultiplegenomes.RAST.CDS.3847.
- Formate [cytosol_0] + Oxalate [extracellular_0] <=> Formate [extracellular_0] + Oxalate [cytosol_0]. TRANS-RXN-213.ce, encoded by Aliivibrio_sp._A17_bc61__testmultiplegenomes.RAST.CDS.3517 or Aliivibrio_sp._A17_bc61__testmultiplegenomes.RAST.CDS.3516.
- L-Proline [extracellular_0] + Na+ [extracellular_0] <=> L-Proline [cytosol_0] + Na+ [cytosol_0]. Na plus Proline L symporter, encoded by Aliivibrio_sp._A17_bc61__testmultiplegenomes.RAST.CDS.3863 or Aliivibrio_sp._A17_bc61__testmultiplegenomes.RAST.CDS.3862.
- H+ [cytosol_0] + L-Proline [cytosol_0] => H+ [extracellular_0] + L-Proline [extracellular_0]. L-proline transport in via proton symport, encoded by unknown gene.
- H2O [cytosol_0] + ATP [cytosol_0] + L-Proline [extracellular_0] => ADP [cytosol_0] + Phosphate [cytosol_0] + H+ [cytosol_0] + L-Proline [cytosol_0]. nonpolar amino acid transporting ATPase (EC 3.6.3.22), encoded by Aliivibrio_sp._A17_bc61__testmultiplegenomes.RAST.CDS.309 or Aliivibrio_sp._A17_bc61__testmultiplegenomes.RAST.CDS.439 or Aliivibrio_sp._A17_bc61__testmultiplegenomes.RAST.CDS.438 or Aliivibrio_sp._A17_bc61__testmultiplegenomes.RAST.CDS.437.
- L-Lysine [extracellular_0] + H+ [extracellular_0] + Cadaverine [cytosol_0] <=> L-Lysine [cytosol_0] + H+ [cytosol_0] + Cadaverine [extracellular_0]. Lysine/Cadaverine antiporter (periplasm), encoded by Aliivibrio_sp._A17_bc61__testmultiplegenomes.RAST.CDS.1805.
- L-Lysine [cytosol_0] + H+ [extracellular_0] <=> L-Lysine [extracellular_0] + H+ [cytosol_0]. L lysine transport out via proton antiport reversible, encoded by Aliivibrio_sp._A17_bc61__testmultiplegenomes.RAST.CDS.1186 or Aliivibrio_sp._A17_bc61__testmultiplegenomes.RAST.CDS.764 or Aliivibrio_sp._A17_bc61__testmultiplegenomes.RAST.CDS.3801 or Aliivibrio_sp._A17_bc61__testmultiplegenomes.RAST.CDS.2885 or Aliivibrio_sp._A17_bc61__testmultiplegenomes.RAST.CDS.3971.
- H2O [cytosol_0] + ATP [cytosol_0] + L-Lysine [extracellular_0] => ADP [cytosol_0] + Phosphate [cytosol_0] + L-Lysine [cytosol_0] + H+ [cytosol_0]. ATP phosphohydrolase polar amino acid importing (EC 3.6.3.21), encoded by Aliivibrio_sp._A17_bc61__testmultiplegenomes.RAST.CDS.1334 or Aliivibrio_sp._A17_bc61__testmultiplegenomes.RAST.CDS.1332.
- L-Glutamate [extracellular_0] + Na+ [extracellular_0] <=> L-Glutamate [cytosol_0] + Na+ [cytosol_0]. Na plus glutamate symport, encoded by Aliivibrio_sp._A17_bc61__testmultiplegenomes.RAST.CDS.275 or (Aliivibrio_sp._A17_bc61__testmultiplegenomes.RAST.CDS.3590 or Aliivibrio_sp._A17_bc61__testmultiplegenomes.RAST.CDS.845 or Aliivibrio_sp._A17_bc61__testmultiplegenomes.RAST.CDS.3621 or Aliivibrio_sp._A17_bc61__testmultiplegenomes.RAST.CDS.712 or Aliivibrio_sp._A17_bc61__testmultiplegenomes.RAST.CDS.2825).
- L-Glutamate [cytosol_0] + H+ [cytosol_0] => L-Glutamate [extracellular_0] + H+ [extracellular_0]. GLUt2, encoded by Aliivibrio_sp._A17_bc61__testmultiplegenomes.RAST.CDS.712 or Aliivibrio_sp._A17_bc61__testmultiplegenomes.RAST.CDS.845.
- H2O [cytosol_0] + ATP [cytosol_0] + Spermidine [extracellular_0] => ADP [cytosol_0] + Phosphate [cytosol_0] + H+ [cytosol_0] + Spermidine [cytosol_0]. spermidine transport via ABC system (EC 3.6.3.31), encoded by Aliivibrio_sp._A17_bc61__testmultiplegenomes.RAST.CDS.1008 or (Aliivibrio_sp._A17_bc61__testmultiplegenomes.RAST.CDS.1010 or Aliivibrio_sp._A17_bc61__testmultiplegenomes.RAST.CDS.1009) or Aliivibrio_sp._A17_bc61__testmultiplegenomes.RAST.CDS.1006 or Aliivibrio_sp._A17_bc61__testmultiplegenomes.RAST.CDS.1007.
- Spermidine [cytosol_0] + H+ [extracellular_0] <=> H+ [cytosol_0] + Spermidine [extracellular_0]. spermidine transport in via proton antiport, encoded by unknown gene.